Fatty acid degradation - Acinetobacter guillouiae
KEGG pathway agu00071
Organism: Acinetobacter guillouiae (Prokaryotes > Bacteria > other Gammaproteobacteria > Acinetobacter)
The steps and any description are KEGG's general ones. This genome's genes are matched to them by orthology.
Class: Metabolism > Lipid metabolism

## beta-Oxidation (module M00087, complete in this genome)
1. Palmitoyl-CoA => trans-Hexadec-2-enoyl-CoA. Palmitoyl-CoA + FAD <=> trans-Hexadec-2-enoyl-CoA + FADH2 (R01279, EC 1.3.8.7, 1.3.8.8, 1.3.99.-). Catalysed by acyl-CoA dehydrogenase: AS4_14630, AS4_21100, AS4_22600, fadE (AS4_37450), fadE (AS4_37460); long-chain-acyl-CoA dehydrogenase: AS4_27120, fadE (AS4_38880); acyl-CoA dehydrogenase: AS4_30750.
2. trans-Hexadec-2-enoyl-CoA <=> (S)-3-Hydroxyhexadecanoyl-CoA. (S)-3-Hydroxyhexadecanoyl-CoA <=> trans-Hexadec-2-enoyl-CoA + H2O (R04738, EC 4.2.1.17). Catalysed by enoyl-CoA hydratase: dcaE (AS4_15930), AS4_21910, paaF (AS4_34700); 3-hydroxyacyl-CoA dehydrogenase / enoyl-CoA hydratase / 3-hydroxybutyryl-CoA epimerase: fadJ (AS4_36740); 3-hydroxyacyl-CoA dehydrogenase / enoyl-CoA hydratase / 3-hydroxybutyryl-CoA epimerase / enoyl-CoA isomerase: fadB (AS4_02680).
3. (S)-3-Hydroxyhexadecanoyl-CoA <=> 3-Oxopalmitoyl-CoA. (S)-3-Hydroxyhexadecanoyl-CoA + NAD+ <=> 3-Oxopalmitoyl-CoA + NADH + H+ (R04737, EC 1.1.1.35). Catalysed by 3-hydroxyacyl-CoA dehydrogenase / enoyl-CoA hydratase / 3-hydroxybutyryl-CoA epimerase: fadJ; 3-hydroxyacyl-CoA dehydrogenase / enoyl-CoA hydratase / 3-hydroxybutyryl-CoA epimerase / enoyl-CoA isomerase: fadB.
4. 3-Oxopalmitoyl-CoA <=> Tetradecanoyl-CoA + Acetyl-CoA. Tetradecanoyl-CoA + Acetyl-CoA <=> CoA + 3-Oxopalmitoyl-CoA (R03991, EC 2.3.1.16). Catalysed by acetyl-CoA acyltransferase: fadA (AS4_02670).
5. Tetradecanoyl-CoA => trans-Tetradec-2-enoyl-CoA. Tetradecanoyl-CoA + FAD <=> trans-Tetradec-2-enoyl-CoA + FADH2 (R03990, EC 1.3.8.7, 1.3.8.8, 1.3.99.-). Catalysed by acyl-CoA dehydrogenase: AS4_14630, AS4_21100, AS4_22600, fadE; long-chain-acyl-CoA dehydrogenase: AS4_27120, fadE; acyl-CoA dehydrogenase: AS4_30750.
6. trans-Tetradec-2-enoyl-CoA <=> (S)-3-Hydroxytetradecanoyl-CoA. (S)-3-Hydroxytetradecanoyl-CoA <=> trans-Tetradec-2-enoyl-CoA + H2O (R04740, EC 4.2.1.17). Catalysed by enoyl-CoA hydratase: dcaE, AS4_21910, paaF; 3-hydroxyacyl-CoA dehydrogenase / enoyl-CoA hydratase / 3-hydroxybutyryl-CoA epimerase: fadJ; 3-hydroxyacyl-CoA dehydrogenase / enoyl-CoA hydratase / 3-hydroxybutyryl-CoA epimerase / enoyl-CoA isomerase: fadB.
7. (S)-3-Hydroxytetradecanoyl-CoA <=> 3-Oxotetradecanoyl-CoA. (S)-3-Hydroxytetradecanoyl-CoA + NAD+ <=> 3-Oxotetradecanoyl-CoA + NADH (R04739, EC 1.1.1.35). Catalysed by 3-hydroxyacyl-CoA dehydrogenase / enoyl-CoA hydratase / 3-hydroxybutyryl-CoA epimerase: fadJ; 3-hydroxyacyl-CoA dehydrogenase / enoyl-CoA hydratase / 3-hydroxybutyryl-CoA epimerase / enoyl-CoA isomerase: fadB.
8. 3-Oxotetradecanoyl-CoA <=> Lauroyl-CoA + Acetyl-CoA. Lauroyl-CoA + Acetyl-CoA <=> CoA + 3-Oxotetradecanoyl-CoA (R03858, EC 2.3.1.16). Catalysed by acetyl-CoA acyltransferase: fadA.
9. Lauroyl-CoA => 2-trans-Dodecenoyl-CoA. Lauroyl-CoA + FAD <=> 2-trans-Dodecenoyl-CoA + FADH2 (R03857, EC 1.3.8.7, 1.3.8.8, 1.3.99.-). Catalysed by acyl-CoA dehydrogenase: AS4_14630, AS4_21100, AS4_22600, fadE; long-chain-acyl-CoA dehydrogenase: AS4_27120, fadE; acyl-CoA dehydrogenase: AS4_30750.
10. 2-trans-Dodecenoyl-CoA <=> (S)-3-Hydroxydodecanoyl-CoA. (S)-3-Hydroxydodecanoyl-CoA <=> 2-trans-Dodecenoyl-CoA + H2O (R04170, EC 4.2.1.17). Catalysed by enoyl-CoA hydratase: dcaE, AS4_21910, paaF; 3-hydroxyacyl-CoA dehydrogenase / enoyl-CoA hydratase / 3-hydroxybutyryl-CoA epimerase: fadJ; 3-hydroxyacyl-CoA dehydrogenase / enoyl-CoA hydratase / 3-hydroxybutyryl-CoA epimerase / enoyl-CoA isomerase: fadB.
11. (S)-3-Hydroxydodecanoyl-CoA <=> 3-Oxododecanoyl-CoA. (S)-3-Hydroxydodecanoyl-CoA + NAD+ <=> 3-Oxododecanoyl-CoA + NADH + H+ (R04741, EC 1.1.1.35). Catalysed by 3-hydroxyacyl-CoA dehydrogenase / enoyl-CoA hydratase / 3-hydroxybutyryl-CoA epimerase: fadJ; 3-hydroxyacyl-CoA dehydrogenase / enoyl-CoA hydratase / 3-hydroxybutyryl-CoA epimerase / enoyl-CoA isomerase: fadB.
12. 3-Oxododecanoyl-CoA <=> Decanoyl-CoA + Acetyl-CoA. Decanoyl-CoA + Acetyl-CoA <=> CoA + 3-Oxododecanoyl-CoA (R04742, EC 2.3.1.16). Catalysed by acetyl-CoA acyltransferase: fadA.
13. Decanoyl-CoA => trans-Dec-2-enoyl-CoA. Decanoyl-CoA + FAD <=> trans-Dec-2-enoyl-CoA + FADH2 (R04754, EC 1.3.8.7, 1.3.8.8, 1.3.99.-). Catalysed by acyl-CoA dehydrogenase: AS4_14630, AS4_21100, AS4_22600, fadE; long-chain-acyl-CoA dehydrogenase: AS4_27120, fadE; acyl-CoA dehydrogenase: AS4_30750.
14. trans-Dec-2-enoyl-CoA <=> (S)-Hydroxydecanoyl-CoA. (S)-Hydroxydecanoyl-CoA <=> trans-Dec-2-enoyl-CoA + H2O (R04744, EC 4.2.1.17). Catalysed by enoyl-CoA hydratase: dcaE, AS4_21910, paaF; 3-hydroxyacyl-CoA dehydrogenase / enoyl-CoA hydratase / 3-hydroxybutyryl-CoA epimerase: fadJ; 3-hydroxyacyl-CoA dehydrogenase / enoyl-CoA hydratase / 3-hydroxybutyryl-CoA epimerase / enoyl-CoA isomerase: fadB.
15. (S)-Hydroxydecanoyl-CoA <=> 3-Oxodecanoyl-CoA. Reaction R04743. No gene is listed for this step.
16. 3-Oxodecanoyl-CoA <=> Octanoyl-CoA + Acetyl-CoA. Octanoyl-CoA + Acetyl-CoA <=> CoA + 3-Oxodecanoyl-CoA (R03778, EC 2.3.1.16). Catalysed by acetyl-CoA acyltransferase: fadA.
17. Octanoyl-CoA => trans-Oct-2-enoyl-CoA. Octanoyl-CoA + FAD <=> trans-Oct-2-enoyl-CoA + FADH2 (R03777, EC 1.3.8.7, 1.3.8.8, 1.3.99.-). Catalysed by acyl-CoA dehydrogenase: AS4_14630, AS4_21100, AS4_22600, fadE; long-chain-acyl-CoA dehydrogenase: AS4_27120, fadE; acyl-CoA dehydrogenase: AS4_30750.
18. trans-Oct-2-enoyl-CoA <=> (S)-3-Hydroxyoctanoyl-CoA. (S)-3-Hydroxyoctanoyl-CoA <=> trans-Oct-2-enoyl-CoA + H2O (R04746, EC 4.2.1.17). Catalysed by enoyl-CoA hydratase: dcaE, AS4_21910, paaF; 3-hydroxyacyl-CoA dehydrogenase / enoyl-CoA hydratase / 3-hydroxybutyryl-CoA epimerase: fadJ; 3-hydroxyacyl-CoA dehydrogenase / enoyl-CoA hydratase / 3-hydroxybutyryl-CoA epimerase / enoyl-CoA isomerase: fadB.
19. (S)-3-Hydroxyoctanoyl-CoA <=> 3-Oxooctanoyl-CoA. (S)-3-Hydroxyoctanoyl-CoA + NAD+ <=> 3-Oxooctanoyl-CoA + NADH + H+ (R04745, EC 1.1.1.35). Catalysed by 3-hydroxyacyl-CoA dehydrogenase / enoyl-CoA hydratase / 3-hydroxybutyryl-CoA epimerase: fadJ; 3-hydroxyacyl-CoA dehydrogenase / enoyl-CoA hydratase / 3-hydroxybutyryl-CoA epimerase / enoyl-CoA isomerase: fadB.
20. 3-Oxooctanoyl-CoA <=> Hexanoyl-CoA + Acetyl-CoA. Hexanoyl-CoA + Acetyl-CoA <=> CoA + 3-Oxooctanoyl-CoA (R04747, EC 2.3.1.16). Catalysed by acetyl-CoA acyltransferase: fadA.
21. Hexanoyl-CoA => trans-Hex-2-enoyl-CoA. Hexanoyl-CoA + FAD <=> trans-Hex-2-enoyl-CoA + FADH2 (R04751, EC 1.3.8.1, 1.3.8.7, 1.3.8.8, 1.3.99.-). Catalysed by butyryl-CoA dehydrogenase: AS4_21920; acyl-CoA dehydrogenase: AS4_14630, AS4_21100, AS4_22600, fadE; long-chain-acyl-CoA dehydrogenase: AS4_27120, fadE; acyl-CoA dehydrogenase: AS4_30750.
22. trans-Hex-2-enoyl-CoA <=> (S)-Hydroxyhexanoyl-CoA. (S)-Hydroxyhexanoyl-CoA <=> trans-Hex-2-enoyl-CoA + H2O (R04749, EC 4.2.1.17). Catalysed by enoyl-CoA hydratase: dcaE, AS4_21910, paaF; 3-hydroxyacyl-CoA dehydrogenase / enoyl-CoA hydratase / 3-hydroxybutyryl-CoA epimerase: fadJ; 3-hydroxyacyl-CoA dehydrogenase / enoyl-CoA hydratase / 3-hydroxybutyryl-CoA epimerase / enoyl-CoA isomerase: fadB.
23. (S)-Hydroxyhexanoyl-CoA <=> 3-Oxohexanoyl-CoA. (S)-Hydroxyhexanoyl-CoA + NAD+ <=> 3-Oxohexanoyl-CoA + NADH + H+ (R04748, EC 1.1.1.35). Catalysed by 3-hydroxyacyl-CoA dehydrogenase / enoyl-CoA hydratase / 3-hydroxybutyryl-CoA epimerase: fadJ; 3-hydroxyacyl-CoA dehydrogenase / enoyl-CoA hydratase / 3-hydroxybutyryl-CoA epimerase / enoyl-CoA isomerase: fadB.
24. 3-Oxohexanoyl-CoA <=> Butanoyl-CoA + Acetyl-CoA. Acetyl-CoA + Butanoyl-CoA <=> CoA + 3-Oxohexanoyl-CoA (R01177, EC 2.3.1.16, 2.3.1.9). Catalysed by acetyl-CoA C-acetyltransferase: AS4_07320, atoB (AS4_16100), AS4_25470, AS4_36750; acetyl-CoA acyltransferase: fadA.
25. Butanoyl-CoA => Crotonoyl-CoA. Butanoyl-CoA + FAD <=> FADH2 + Crotonoyl-CoA (R01175, EC 1.3.8.1, 1.3.8.7, 1.3.99.-). Catalysed by butyryl-CoA dehydrogenase: AS4_21920; acyl-CoA dehydrogenase: AS4_14630, AS4_21100, AS4_22600, fadE; acyl-CoA dehydrogenase: AS4_30750.
26. Crotonoyl-CoA <=> (S)-3-Hydroxybutanoyl-CoA. (S)-3-Hydroxybutanoyl-CoA <=> Crotonoyl-CoA + H2O (R03026, EC 4.2.1.17). Catalysed by enoyl-CoA hydratase: dcaE, AS4_21910, paaF; 3-hydroxyacyl-CoA dehydrogenase / enoyl-CoA hydratase / 3-hydroxybutyryl-CoA epimerase: fadJ; 3-hydroxyacyl-CoA dehydrogenase / enoyl-CoA hydratase / 3-hydroxybutyryl-CoA epimerase / enoyl-CoA isomerase: fadB.
27. (S)-3-Hydroxybutanoyl-CoA <=> Acetoacetyl-CoA. (S)-3-Hydroxybutanoyl-CoA + NAD+ <=> Acetoacetyl-CoA + NADH + H+ (R01975, EC 1.1.1.35). Catalysed by 3-hydroxyacyl-CoA dehydrogenase / enoyl-CoA hydratase / 3-hydroxybutyryl-CoA epimerase: fadJ; 3-hydroxyacyl-CoA dehydrogenase / enoyl-CoA hydratase / 3-hydroxybutyryl-CoA epimerase / enoyl-CoA isomerase: fadB.
28. Acetoacetyl-CoA <=> Acetyl-CoA. 2 Acetyl-CoA <=> CoA + Acetoacetyl-CoA (R00238, EC 2.3.1.16, 2.3.1.9). Catalysed by acetyl-CoA C-acetyltransferase: AS4_07320, atoB, AS4_25470, AS4_36750; acetyl-CoA acyltransferase: fadA.

## Further reactions
Hexadecanoic acid <=> Palmitoyl-CoA. ATP + Hexadecanoic acid + CoA <=> AMP + Palmitoyl-CoA + Diphosphate (R01280, EC 6.2.1.3). Catalysed by long-chain-fatty-acid---CoA ligase: AS4_14250, AS4_21660, fadD (AS4_41280).
(S)-3-Hydroxybutanoyl-CoA <=> (R)-3-Hydroxybutanoyl-CoA (R03276, EC 5.1.2.3). Catalysed by 3-hydroxyacyl-CoA dehydrogenase / enoyl-CoA hydratase / 3-hydroxybutyryl-CoA epimerase: fadJ; 3-hydroxyacyl-CoA dehydrogenase / enoyl-CoA hydratase / 3-hydroxybutyryl-CoA epimerase / enoyl-CoA isomerase: fadB.
Glutaryl-CoA => Crotonoyl-CoA. Glutaryl-CoA + FAD <=> FADH2 + Crotonoyl-CoA + CO2 (R02487, EC 1.3.8.6). Catalysed by glutaryl-CoA dehydrogenase: gcdH (AS4_20150).
cis,cis-3,6-Dodecadienoyl-CoA <=> trans,cis-Lauro-2,6-dienoyl-CoA (R04756, EC 5.3.3.8). Catalysed by 3-hydroxyacyl-CoA dehydrogenase / enoyl-CoA hydratase / 3-hydroxybutyryl-CoA epimerase / enoyl-CoA isomerase: fadB.
Primary alcohol <=> Aldehyde. Primary alcohol + NAD+ <=> Aldehyde + NADH + H+ (R00623, EC 1.1.1.1). Catalysed by S-(hydroxymethyl)glutathione dehydrogenase / alcohol dehydrogenase: frmA (AS4_21320); alcohol dehydrogenase: AS4_25490.
Aldehyde <=> Fatty acid. Aldehyde + NAD+ + H2O <=> Fatty acid + NADH + H+ (R00631, EC 1.2.1.3). Catalysed by aldehyde dehydrogenase (NAD+): AS4_21680, pcd (AS4_29610).
Fatty acid => omega-Hydroxy fatty acid. Fatty acid + Oxygen + 2 Reduced rubredoxin + 2 H+ <=> omega-Hydroxy fatty acid + 2 Oxidized rubredoxin + H2O (R01347, EC 1.14.15.3). Catalysed by alkane 1-monooxygenase: alkM (AS4_20720).
Oxidized rubredoxin => Reduced rubredoxin. 2 Reduced rubredoxin + NAD+ + H+ <=> 2 Oxidized rubredoxin + NADH (R02000, EC 1.18.1.1, 1.18.1.3). Catalysed by 3-phenylpropionate/trans-cinnamate dioxygenase ferredoxin reductase component: AS4_21650, AS4_33840; rubredoxin---NAD+ reductase: rubB (AS4_32640).
Reduced rubredoxin + Alkane => Primary alcohol + Oxidized rubredoxin. Alkane + 2 Reduced rubredoxin + Oxygen + 2 H+ <=> 2 Oxidized rubredoxin + Primary alcohol + H2O (R02281, EC 1.14.15.3). Catalysed by alkane 1-monooxygenase: alkM.

## Modules complete in this genome
beta-Oxidation, acyl-CoA synthesis (M00086)
beta-Oxidation (M00087)
